Galactose metabolism - Rosistilla oblonga
KEGG pathway rol00052
Organism: Rosistilla oblonga (Prokaryotes > Bacteria > Planctomycetota > Rosistilla)
The steps and any description are KEGG's general ones. This genome's genes are matched to them by orthology.
Class: Metabolism > Carbohydrate metabolism

[Galactose degradation, Leloir pathway, galactose => alpha-D-glucose-1P (module M00632, partly present)]
Step 1: D-Galactose <=> alpha-D-Galactose (R10619, EC 5.1.3.3). Catalysed by aldose 1-epimerase: mro_1 (CA51_02710), mro_2 (CA51_18930).
Step 2: alpha-D-Galactose => alpha-D-Galactose 1-phosphate. Reaction R01092. No gene is listed for this step.
Step 3: alpha-D-Galactose 1-phosphate + UDP-glucose <=> UDP-alpha-D-galactose + D-Glucose 1-phosphate. UDP-glucose + alpha-D-Galactose 1-phosphate <=> D-Glucose 1-phosphate + UDP-alpha-D-galactose (R00955, EC 2.7.7.12). Catalysed by UDPglucose--hexose-1-phosphate uridylyltransferase: galT (CA51_14450).
Step 4: UDP-alpha-D-galactose <=> UDP-glucose. UDP-glucose <=> UDP-alpha-D-galactose (R00291, EC 5.1.3.2). Catalysed by UDP-glucose 4-epimerase: CA51_06170, arnA (CA51_21510), galE (CA51_42810).

[Further reactions]
- D-Galactonate => 2-Dehydro-3-deoxy-D-galactonate. D-Galactonate <=> 2-Dehydro-3-deoxy-D-galactonate + H2O (R03033, EC 4.2.1.6). Catalysed by galactonate dehydratase: dgoD_1 (CA51_31560).
- D-Tagatose 6-phosphate <=> D-Tagatose 1,6-bisphosphate. D-Tagatose 6-phosphate + ATP <=> D-Tagatose 1,6-bisphosphate + ADP (R03236, EC 2.7.1.11). Catalysed by ATP-dependent phosphofructokinase / diphosphate-dependent phosphofructokinase: pfkA (CA51_07690), pfp (CA51_28740).
- alpha-D-Glucose <=> alpha-D-Glucose 6-phosphate. ATP + alpha-D-Glucose <=> ADP + alpha-D-Glucose 6-phosphate (R01786, EC 2.7.1.2). Catalysed by glucokinase: glcK_1 (CA51_03160), glcK_2 (CA51_34570).
- Sucrose => D-Glucose + D-Fructose. Sucrose + H2O <=> D-Fructose + D-Glucose (R00801, EC 3.2.1.20, 3.2.1.26). Catalysed by alpha-glucosidase: CA51_51790; beta-fructofuranosidase: CA51_32520.
- Raffinose => Melibiose. Raffinose + H2O <=> Melibiose + D-Fructose (R02410, EC 3.2.1.26). Catalysed by beta-fructofuranosidase: CA51_32520.
- Stachyose => D-Gal alpha 1->6D-Gal alpha 1->6D-Glucose. Stachyose + H2O <=> D-Gal alpha 1->6D-Gal alpha 1->6D-Glucose + D-Fructose (R03635, EC 3.2.1.26). Catalysed by beta-fructofuranosidase: CA51_32520.
- D-Glucose 1-phosphate <=> alpha-D-Glucose 6-phosphate (R00959, EC 5.4.2.2). Catalysed by phosphoglucomutase: pgcA (CA51_15720).
